Microcystis aeruginosa NIES-2549
================================

Carbohydrate-active enzymes of this genome, by CAZy family (locus or protein name [GenBank protein]).
Taxonomy ID: 1641812
Lineage: cellular organisms; Bacteria; Bacillati; Cyanobacteriota/Melainabacteria group; Cyanobacteriota; Cyanophyceae; Oscillatoriophycideae; Chroococcales; Microcystaceae; Microcystis; Microcystis aeruginosa
Glycoside Hydrolases (GH) in 17 proteins; GlycosylTransferases (GT) in 75 proteins; Carbohydrate Esterases (CE) in 2 proteins; Carbohydrate-Binding Modules (CBM) in 6 proteins

GH3
  MYAER_3782 [AKE66114.1]
GH13
  MYAER_1861 (fragment) [AKE64209.1]
  MYAER_1863 (fragment) [AKE64211.1]
GH23
  MYAER_0578 [AKE62938.1]
GH24
  MYAER_0809 [AKE63169.1]
GH38
  MYAER_4128 [AKE66452.1]
GH57
  MYAER_1421 [AKE63777.1]
  MYAER_1412 [AKE63768.1]
  MYAER_1512 [AKE63866.1]
GH77
  MYAER_2566 [AKE64908.1]
GH88
  MYAER_2360 [AKE64704.1]
GH102
  MYAER_3019 [AKE65359.1]
GH116
  MYAER_0300 [AKE62662.1]
GH133
  MYAER_1289 [AKE63647.1]
GT1
  MYAER_2858 [AKE65198.1]
GT2
  MYAER_2739 [AKE65079.1]
  MYAER_1454 [AKE63810.1]
  MYAER_3380 [AKE65718.1]
  MYAER_2464 (fragment) [AKE64808.1]
  MYAER_2388 [AKE64732.1]
  MYAER_3505 [AKE65843.1]
  MYAER_4292 [AKE66614.1]
  MYAER_2129 [AKE64477.1]
  MYAER_0570 [AKE62930.1]
  MYAER_1202 [AKE63560.1]
  MYAER_4288 [AKE66610.1]
  MYAER_1358 [AKE63714.1]
  MYAER_2385 [AKE64729.1]
  MYAER_2457 [AKE64801.1]
  MYAER_1563 [AKE63915.1]
  MYAER_0405 [AKE62767.1]
  MYAER_1693 [AKE64045.1]
  MYAER_1354 [AKE63710.1]
  MYAER_2026 [AKE64374.1]
  MYAER_2921 [AKE65261.1]
  MYAER_3420 [AKE65758.1]
  MYAER_0429 [AKE62791.1]
  MYAER_2286 [AKE64632.1]
  MYAER_4291 [AKE66613.1]
  MYAER_2466 (fragment) [AKE64810.1]
  MYAER_1408 [AKE63764.1]
  MYAER_2949 [AKE65289.1]
  MYAER_2932 [AKE65272.1]
  MYAER_2131 [AKE64479.1]
  MYAER_2130 [AKE64478.1]
GT2+GTnc
  MYAER_1141 [AKE63499.1]
GT4
  MYAER_4120 [AKE66444.1]
  MYAER_3971 [AKE66297.1]
  MYAER_4229 [AKE66551.1]
  MYAER_3216 [AKE65554.1]
  MYAER_2709 [AKE65049.1]
  MYAER_1476 [AKE63832.1]
  MYAER_2852 [AKE65192.1]
  MYAER_4289 [AKE66611.1]
  MYAER_2138 [AKE64486.1]
  MYAER_4223 [AKE66545.1]
  MYAER_2983 [AKE65323.1]
  MYAER_2844 [AKE65184.1]
  MYAER_0255 (fragment) [AKE62619.1]
  MYAER_2384 [AKE64728.1]
  MYAER_2984 [AKE65324.1]
  MYAER_3445 [AKE65783.1]
  MYAER_3217 [AKE65555.1]
  MYAER_0673 [AKE63033.1]
  MYAER_0305 [AKE62667.1]
GT5
  MYAER_3491 [AKE65829.1]
  MYAER_1573 [AKE63925.1]
GT8
  MYAER_1261 [AKE63619.1]
GT9
  MYAER_0356 [AKE62718.1]
GT19
  MYAER_0016 [AKE62380.1]
GT26
  MYAER_3222 [AKE65560.1]
GT28
  MYAER_1050 [AKE63408.1]
GT35
  MYAER_3085 [AKE65425.1]
  MYAER_3766 [AKE66098.1]
GT39
  MYAER_3233 [AKE65571.1]
GT41
  MYAER_3596 [AKE65934.1]
  MYAER_3646 [AKE65982.1]
  MYAER_3647 [AKE65983.1]
  MYAER_1242 [AKE63600.1]
  MYAER_2261 [AKE64609.1]
GT41+GT41
  MYAER_3800 [AKE66130.1]
GT51
  MYAER_1349 [AKE63705.1]
  MYAER_1443 [AKE63799.1]
  MYAER_0008 [AKE62372.1]
GT119
  MYAER_3213 [AKE65551.1]
  MYAER_0460 [AKE62822.1]
GT121
  MYAER_4172 [AKE66496.1]
GTnc
  MYAER_3456 [AKE65794.1]
CE9
  MYAER_0092 [AKE62456.1]
CE11
  MYAER_3983 [AKE66309.1]
CBM13
  MYAER_1847 (fragment) [AKE64195.1]
CBM48+GH13
  MYAER_2904 [AKE65244.1]
  MYAER_2104 [AKE64452.1]
  MYAER_0646 [AKE63006.1]
CBM50
  MYAER_3438 [AKE65776.1]
CBM50+CBM50
  MYAER_2267 [AKE64615.1]